Organism: Hymenobacter aquaticus. Proteins placed by automatic annotation (unreviewed entries).

Sub-pathway: 2-amino-4-hydroxy-6-hydroxymethyl-7,8-dihydropteridine diphosphate from 7,8-dihydroneopterin triphosphate
Step 3 of 4: dihydroneopterin aldolase (EC 4.1.2.25). Genes: folB (E5K00_18415, A0A4Z0Q0E4)
  7,8-dihydroneopterin = 6-hydroxymethyl-7,8-dihydropterin + glycolaldehyde [RHEA:10540]

Sub-pathway: 5,6,7,8-tetrahydrofolate from 7,8-dihydrofolate
Step 1 of 1: dihydrofolate reductase (EC 1.5.1.3). Genes: E5K00_01095 (A0A4Z0Q581)
  (6S)-5,6,7,8-tetrahydrofolate + NADP(+) = 7,8-dihydrofolate + NADPH + H(+) [RHEA:15009]

Not placed at a step:
Other members. Genes: folK (E5K00_08965, A0A4Z0Q812)

Pathway: tetrahydrofolate biosynthesis (cofactor biosynthesis) in Hymenobacter aquaticus.
